L-kynurenine degradation in Ilumatobacter coccineus YM16-304

Class: Amino-acid degradation. Proteins placed by automatic annotation (unreviewed entries).

Sub-pathway: L-alanine and anthranilate from L-kynurenine
Step 1 of 1: kynureninase (EC 3.7.1.3). Genes: YM304_03230 (A0A6C7DZR7)
  L-kynurenine + H2O = anthranilate + L-alanine + H(+) [RHEA:16813]
  3-hydroxy-L-kynurenine + H2O = 3-hydroxyanthranilate + L-alanine + H(+) [RHEA:25143]
